A KEGG organism pathway
Organism: Ceratosolen solmsi marchali (fig wasp) (Eukaryotes > Animals > Insects > Hymenoptera)
Derived from the reference map by orthology, which does not show that the pathway is active here.

Reaction sequence 1
Step 1: L-Glutamate => 4-Aminobutanoate. L-Glutamate <=> 4-Aminobutanoate + CO2 (R00261, EC 4.1.1.15). Catalysed by glutamate decarboxylase: 105359578.
Step 2: 4-Aminobutanoate <=> Succinate semialdehyde. 4-Aminobutanoate + 2-Oxoglutarate <=> Succinate semialdehyde + L-Glutamate (R01648, EC 2.6.1.19). Catalysed by 4-aminobutyrate aminotransferase / (S)-3-amino-2-methylpropionate transaminase: Gabat (105366865).
Step 3: Succinate semialdehyde => Succinate. Succinate semialdehyde + NAD+ + H2O <=> Succinate + NADH + H+ (R00713, EC 1.2.1.24). Catalysed by succinate-semialdehyde dehydrogenase: Ssadh (105360497).

Further reactions
L-Glutamate <=> Ammonia + 2-Oxoglutarate. L-Glutamate + NAD+ + H2O <=> 2-Oxoglutarate + Ammonia + NADH + H+ (R00243, EC 1.4.1.3). Catalysed by glutamate dehydrogenase (NAD(P)+): Gdh (105365711).
L-Glutamine + 2-Oxoglutarate => L-Glutamate. 2 L-Glutamate + NAD+ <=> L-Glutamine + 2-Oxoglutarate + NADH + H+ (R00093, EC 1.4.1.14). Catalysed by glutamate synthase (NADH): 105368803.
L-Glutamate <=> Ammonia + 2-Oxoglutarate. L-Glutamate + NADP+ + H2O <=> 2-Oxoglutarate + Ammonia + NADPH + H+ (R00248, EC 1.4.1.3). Catalysed by glutamate dehydrogenase (NAD(P)+): Gdh.
L-Glutamate => L-Glutamine. ATP + L-Glutamate + Ammonia <=> ADP + Orthophosphate + L-Glutamine (R00253, EC 6.3.1.2). Catalysed by glutamine synthetase: Gs2 (105368187), 105368188.
L-Glutamine => Ammonia + L-Glutamate. L-Glutamine + H2O <=> L-Glutamate + Ammonia (R00256, EC 3.5.1.2, 6.3.5.5). Catalysed by glutaminase: GLS (105360775); carbamoyl-phosphate synthase / aspartate carbamoyltransferase / dihydroorotase: rudimentary (105361904).
L-Glutamine => Carbamoyl phosphate. 2 ATP + L-Glutamine + HCO3- + H2O <=> 2 ADP + Orthophosphate + L-Glutamate + Carbamoyl phosphate (R00575, EC 6.3.5.5). Catalysed by carbamoyl-phosphate synthase / aspartate carbamoyltransferase / dihydroorotase: rudimentary.
2-Oxoglutaramate => 2-Oxoglutarate. 2-Oxoglutaramate + H2O <=> 2-Oxoglutarate + Ammonia (R00269, EC 3.5.1.3). Catalysed by omega-amidase: 105367622.
L-Glutamine => D-Glucosamine 6-phosphate. L-Glutamine + D-Fructose 6-phosphate <=> L-Glutamate + D-Glucosamine 6-phosphate (R00768, EC 2.6.1.16). Catalysed by glutamine---fructose-6-phosphate transaminase (isomerizing): Gfat2 (105364036).
L-Glutamine => 5-Phosphoribosylamine. 5-Phosphoribosylamine + Diphosphate + L-Glutamate <=> L-Glutamine + 5-Phospho-alpha-D-ribose 1-diphosphate + H2O (R01072, EC 2.4.2.14). Catalysed by amidophosphoribosyltransferase: 105364421.
(S)-1-Pyrroline-5-carboxylate <=> L-Glutamate. (S)-1-Pyrroline-5-carboxylate + NAD+ + 2 H2O <=> L-Glutamate + NADH + H+ (R00707, EC 1.2.1.88). Catalysed by 1-pyrroline-5-carboxylate dehydrogenase: P5CDh1 (105359705).
(S)-1-Pyrroline-5-carboxylate <=> L-Glutamate. (S)-1-Pyrroline-5-carboxylate + NADP+ + 2 H2O <=> L-Glutamate + NADPH + H+ (R00708, EC 1.2.1.88). Catalysed by 1-pyrroline-5-carboxylate dehydrogenase: P5CDh1.
L-Alanine <=> Pyruvate. L-Alanine + 2-Oxoglutarate <=> Pyruvate + L-Glutamate (R00258, EC 2.6.1.2). Catalysed by alanine transaminase: 105363302.
L-Alanine => Pyruvate. L-Alanine + Glyoxylate <=> Pyruvate + Glycine (R00369, EC 2.6.1.44). Catalysed by alanine-glyoxylate transaminase / (R)-3-amino-2-methylpropionate-pyruvate transaminase: 105366494; alanine-glyoxylate transaminase / serine-glyoxylate transaminase / serine-pyruvate transaminase: Agxt (105368636).
2-Oxosuccinamate => Oxaloacetate. 2-Oxosuccinamate + H2O <=> Oxaloacetate + Ammonia (R00348, EC 3.5.1.3). Catalysed by omega-amidase: 105367622.
L-Aspartate <=> Oxaloacetate. L-Aspartate + 2-Oxoglutarate <=> Oxaloacetate + L-Glutamate (R00355, EC 2.6.1.1). Catalysed by aspartate aminotransferase, cytoplasmic: Got1 (105361848); aspartate aminotransferase, mitochondrial: Got2 (105367496).
D-Aspartate => Oxaloacetate. D-Aspartate + H2O + Oxygen <=> Oxaloacetate + Ammonia + Hydrogen peroxide (R00359, EC 1.4.3.1). Catalysed by D-aspartate oxidase: Daao1 (105363447).
L-Aspartate <=> L-Asparagine. ATP + L-Aspartate + L-Glutamine + H2O <=> AMP + Diphosphate + L-Asparagine + L-Glutamate (R00578, EC 6.3.5.4). Catalysed by asparagine synthase (glutamine-hydrolysing): AsnS (105365344).
L-Aspartate => N6-(1,2-Dicarboxyethyl)-AMP. GTP + IMP + L-Aspartate <=> GDP + Orthophosphate + N6-(1,2-Dicarboxyethyl)-AMP (R01135, EC 6.3.4.4). Catalysed by adenylosuccinate synthase: 105362696, Adss (105364675).
N6-(1,2-Dicarboxyethyl)-AMP => Fumarate. N6-(1,2-Dicarboxyethyl)-AMP <=> Fumarate + AMP (R01083, EC 4.3.2.2). Catalysed by adenylosuccinate lyase: Adsl (105362111).
L-Aspartate => N-Carbamoyl-L-aspartate. Carbamoyl phosphate + L-Aspartate <=> Orthophosphate + N-Carbamoyl-L-aspartate (R01397, EC 2.1.3.2). Catalysed by carbamoyl-phosphate synthase / aspartate carbamoyltransferase / dihydroorotase: rudimentary.

Compounds on the reference map, across all species
Ammonia; Pyruvate; L-Glutamate; 2-Oxoglutarate; Oxaloacetate; L-Alanine; Succinate; L-Aspartate; L-Glutamine; Fumarate; L-Asparagine; Citrate; Carbamoyl phosphate; Succinate semialdehyde; 4-Aminobutanoate; D-Glucosamine 6-phosphate; D-Aspartate; N-Carbamoyl-L-aspartate; 2-Oxoglutaramate; N-Acetyl-L-aspartate; 2-Oxosuccinamate; 5-Phosphoribosylamine; N-(L-Arginino)succinate; N6-(1,2-Dicarboxyethyl)-AMP; (S)-1-Pyrroline-5-carboxylate; N-Acetylaspartylglutamate; beta-Citryl-L-glutamate; N-Acetylaspartylglutamylglutamate

This pathway is Alanine, aspartate and glutamate metabolism - Ceratosolen solmsi marchali (fig wasp).
KEGG pathway csol00250
Class: Metabolism > Amino acid metabolism

Modules complete in this genome
GABA (gamma-Aminobutyrate) shunt (M00027)

Related pathways
Glycolysis / Gluconeogenesis; Citrate cycle (TCA cycle); Arginine biosynthesis; Purine metabolism; Pyrimidine metabolism; Glycine, serine and threonine metabolism; Arginine and proline metabolism; Histidine metabolism; beta-Alanine metabolism; D-Amino acid metabolism; Glutathione metabolism; Amino sugar and nucleotide sugar metabolism; Pyruvate metabolism; Glyoxylate and dicarboxylate metabolism; Butanoate metabolism; Nicotinate and nicotinamide metabolism; Pantothenate and CoA biosynthesis; Porphyrin metabolism; Nitrogen metabolism
